L-arginine biosynthesis in Streptomyces triticiradicis

Class: Amino-acid biosynthesis. Proteins placed by automatic annotation (unreviewed entries).

Sub-pathway: N(2)-acetyl-L-ornithine from L-glutamate
Step 1 of 4: amino-acid N-acetyltransferase (EC 2.3.1.1); glutamate N-acetyltransferase (EC 2.3.1.35). Genes: argJ (F8144_07165, A0A7J5DL67)
  L-glutamate + acetyl-CoA = N-acetyl-L-glutamate + CoA + H(+) [RHEA:24292]
  N(2)-acetyl-L-ornithine + L-glutamate = N-acetyl-L-glutamate + L-ornithine [RHEA:15349]
Step 2 of 4: acetylglutamate kinase (EC 2.7.2.8). Genes: argB (F8144_07170, A0A7J5DL62)
  N-acetyl-L-glutamate + ATP = N-acetyl-L-glutamyl 5-phosphate + ADP [RHEA:14629]
Step 3 of 4: N-acetyl-gamma-glutamyl-phosphate reductase (EC 1.2.1.38). Genes: argC (F8144_07160, A0A7J5DL25)
  N-acetyl-L-glutamate 5-semialdehyde + phosphate + NADP(+) = N-acetyl-L-glutamyl 5-phosphate + NADPH + H(+) [RHEA:21588]
Step 4 of 4: acetylornithine transaminase (EC 2.6.1.11). Genes: argD (F8144_07175, A0A7J5DL15)
  N(2)-acetyl-L-ornithine + 2-oxoglutarate = N-acetyl-L-glutamate 5-semialdehyde + L-glutamate [RHEA:18049]

Sub-pathway: carbamoyl phosphate from bicarbonate
Step 1 of 1: carbamoyl-phosphate synthase (glutamine-hydrolyzing) (EC 6.3.5.5). Genes: carA (F8144_07720, A0A7J5DLB1)
  hydrogencarbonate + L-glutamine + 2 ATP + H2O = carbamoyl phosphate + L-glutamate + 2 ADP + phosphate + 2 H(+) [RHEA:18633]
  L-glutamine + H2O = L-glutamate + NH4(+) [RHEA:15889]
Step 1 of 1: carbamoyl-phosphate synthase (glutamine-hydrolyzing) (EC 6.3.5.5); carbamoyl-phosphate synthase (ammonia) (EC 6.3.4.16). Genes: carB (F8144_07725, A0A7J5DLB5)
  hydrogencarbonate + L-glutamine + 2 ATP + H2O = carbamoyl phosphate + L-glutamate + 2 ADP + phosphate + 2 H(+) [RHEA:18633]
  hydrogencarbonate + NH4(+) + 2 ATP = carbamoyl phosphate + 2 ADP + phosphate + 2 H(+) [RHEA:18029]

Sub-pathway: L-arginine from L-ornithine and carbamoyl phosphate
Step 2 of 3: argininosuccinate synthase (EC 6.3.4.5). Genes: argG (F8144_28515, A0A7J5D985), argG (F8144_07230, A0A7J5DL77)
  L-citrulline + L-aspartate + ATP = 2-(N(omega)-L-arginino)succinate + AMP + diphosphate + H(+) [RHEA:10932]
Step 3 of 3: argininosuccinate lyase (EC 4.3.2.1). Genes: argH (F8144_07235, A0A7J5DL72)
  2-(N(omega)-L-arginino)succinate = fumarate + L-arginine [RHEA:24020]

Not placed at a step:
Other members. Genes: argR (F8144_07180, A0A7J5DL20)
